# Carbohydrate metabolism > sucrose metabolism > degradation > invertase activities

Organism: Calamus simplicifolius
Source: MapMan bin assignment (PLAZA 5.0)

Carbohydrate metabolism > sucrose metabolism > degradation > invertase activities > acid beta-fructofuranosidase (CWIN) (8):
CALSI_Maker00011274, CALSI_Maker00015396, CALSI_Maker00024923, CALSI_Maker00040327, CALSI_Maker00032157, CALSI_Maker00009240, CALSI_Maker00023575, CALSI_Maker00014193

Carbohydrate metabolism > sucrose metabolism > degradation > invertase activities > acid beta-fructofuranosidase (VIN) (3):
CALSI_Maker00015652, CALSI_Maker00024056, CALSI_Maker00041679

Carbohydrate metabolism > sucrose metabolism > degradation > invertase activities > alkaline sucrose-specific invertase (CIN) (5):
CALSI_Maker00005772, CALSI_Maker00021069, CALSI_Maker00024926, CALSI_Maker00024931, CALSI_Maker00037264

Identifier: 3.1.4.1
Parent bin: Carbohydrate metabolism > sucrose metabolism > degradation
Child terms with annotated genes: Carbohydrate metabolism > sucrose metabolism > degradation > invertase activities > acid beta-fructofuranosidase (CWIN) (8); Carbohydrate metabolism > sucrose metabolism > degradation > invertase activities > acid beta-fructofuranosidase (VIN) (3); Carbohydrate metabolism > sucrose metabolism > degradation > invertase activities > alkaline sucrose-specific invertase (CIN) (5)
